Tricarboxylic acid cycle in Fusarium euwallaceae

Class: Carbohydrate metabolism. Proteins placed by automatic annotation (unreviewed entries).

Sub-pathway: succinate from succinyl-CoA (ligase route)
Step 1 of 1: succinate--CoA ligase (ADP-forming) (EC 6.2.1.5). Genes: BHE90_010410 (A0A430LHH0), BHE90_006868 (A0A430LSD9)
  succinate + ATP + CoA = succinyl-CoA + ADP + phosphate [RHEA:17661]

Sub-pathway: fumarate from succinate (eukaryal route)
Step 1 of 1: succinate dehydrogenase (EC 1.3.5.1). Genes: BHE90_013349 (A0A430L926), BHE90_005711 (A0A430LVL3)
  a quinone + succinate = fumarate + a quinol [RHEA:40523]
